MapMan bin: Cytoskeleton organisation > microfilament network > actin polymerisation > SCAR/WAVE ARP2/3-activating complex > component ABIL
Species: Panicum hallii
Database: MapMan bin assignment (PLAZA 5.0)
Identifier: 20.2.2.2.5
Parent bin: Cytoskeleton organisation > microfilament network > actin polymerisation > SCAR/WAVE ARP2/3-activating complex

Genes assigned to this bin (5):
Pahal.5G285000, Pahal.5G537200, Pahal.3G161400, Pahal.5G150500, Pahal.5G239100
